Organism: Rattus norvegicus (translated from human by orthology)

Regulation collected from pathway and interaction resources:
Atp6v0d1 activates [this gene product] [HINT, Wang; PMID 26496610, 33065002, 35271311, 35672408, 35994636]
Atp6v1d activates [this gene product] [HINT, Wang; PMID 33961781, 35271311]
Atp6v1g1 activates [this gene product] [HINT, Wang; PMID 26496610, 35271311]
Ren1 (Renin) activates [this gene product] [CellPhoneDB, CellTalkDB, EMBRACE, Fantom5, HPMR, HPRD, KEGG, Ramilowski2015, SIGNOR, STRING, Wang, connectomeDB2020, iTALK; PMID 1204525512045250, 12045255]
Wnt3a acts on [this gene product] [CellTalkDB, EMBRACE, Fantom5, STRING, Wang, iTALK; PMID 32196115]
Signalling regulators without a cited paper, each activates [this gene product]: A6IAP1, A6IER1, Atp6v0d2, Atp6v1g2, Atp6v1g3, Atp6v1h [Wang]
Binding partners, no direction known: A6J3Z8 [HuRI, IntAct; PMID 32296183]; [this gene product] [BioGRID, HINT; PMID 21420935, 24472541]

Target: Atp6ap2
Identifier: Q6AXS4
Protein name: Renin receptor